Non-phosphorylated Entner-Doudoroff pathway in Janibacter indicus YFY001

Genome GCF_001889125.1 (Actinomycetota); 8 of 11 orthologous groups present.

- Gdh, Glucose 1-dehydrogenase (COG1063; EC 1.1.1.47): ASJ30_RS04725 (WP_072624079.1, 393 aa), ASJ30_RS07640 (WP_072624569.1, 346 aa), ASJ30_RS15705 (WP_072625912.1, 388 aa)
- Gld, Glucose 1-dehydrogenase (COG2303; EC 1.1.5.9): ASJ30_RS07690 (WP_072624577.1, 586 aa), ASJ30_RS12050 (WP_072625301.1, 589 aa)
- GntK, Gluconate kinase (COG3265; EC 2.7.1.12): ASJ30_RS00975 (WP_094078803.1, 174 aa)
- Gad, Gluconate dehydratase (COG4948; EC 4.2.1.39): ASJ30_RS02295 (WP_072623672.1, 329 aa)
- CutA, Glyceraldehyde dehydrogenase large chain (COG1529; EC 1.2.99.8): ASJ30_RS01860 (WP_072623598.1, 838 aa), ASJ30_RS02520 (WP_072623713.1, 772 aa), ASJ30_RS06190 (WP_072624332.1, 700 aa)
- CutB, Glyceraldehyde dehydrogenase medium chain (COG1319; EC 1.2.99.8): ASJ30_RS01865 (WP_072623599.1, 283 aa), ASJ30_RS06195 (WP_072624333.1, 329 aa)
- CutC, Glyceraldehyde dehydrogenase small chain (COG2080; EC 1.2.99.8): ASJ30_RS01855 (WP_072623597.1, 165 aa), ASJ30_RS02515 (WP_072623712.1, 158 aa), ASJ30_RS06200 (WP_072624334.1, 166 aa)
- GarK, Glycerate 2-kinase (COG1929; EC 2.7.1.165): ASJ30_RS06550 (WP_072624395.1, 388 aa)
Not found in this genome: Gnl (COG3386), GntF (COG1070), GckA (COG2379)
